EMBL GEMs Corynebacterium xerosis NBRC 16721: Transport, Outer Membrane
Organism: Corynebacterium xerosis NBRC 16721
10 reactions.
The model file names no subsystems; reactions are grouped by the subsystem or pathway that their identifiers have in BiGG, VMH, KEGG or MetaCyc, so a group may be only a fragment of its pathway.

1. 3-methylbutanoic acid transport via diffusion (extracellular to periplasm)
   3-Methylbutanoic acid [extracellular space] <-> 3-Methylbutanoic acid [periplasm]

2. 3OXOADPt LPAREN ex RPAREN
   3-Oxoadipate [extracellular space] <-> 3-Oxoadipate [periplasm]

3. Fatty acid (dodecanoate) transport via facilitated irreversible diffusion (extracellular to periplasm)
   Dodecanoate (n-C12:0) [extracellular space] -> Dodecanoate (n-C12:0) [periplasm]

4. Fe-enterobactin transport via ton system (extracellular)
   Fe-enterobactin [extracellular space] + H+ [periplasm] -> H+ [cytosol] + Fe-enterobactin [periplasm]

5. Hexadecenoate transport via facilitated irreversible diffusion (extracellular to periplasm)
   Hexadecenoate (n-C16:1) [extracellular space] -> Hexadecenoate (n-C16:1) [periplasm]

6. 4-hydroxyphenylacetate transport via diffusion (extracellular to periplasm)
   4-Hydroxyphenylacetate [extracellular space] <-> 4-Hydroxyphenylacetate [periplasm]

7. Protoheme transport irreversible out via diffusion (periplasm to extracellular)
   Protoheme [periplasm] -> Protoheme [extracellular space]

8. Salmochelin S4 Fe III transport via ton system extracellular
   H+ [periplasm] + Salmochelin-S4-Fe-III [extracellular space] -> H+ [cytosol] + Salmochelin-S4-Fe-III [periplasm]

9. Tetradecanoate transport via facilitated irreversible diffusion (extracellular to periplasm)
   Tetradecanoate (n-C14:0) [extracellular space] -> Tetradecanoate (n-C14:0) [periplasm]

10. Vanillate transport via diffusion  extracellular to periplasm
   Vanillate [extracellular space] <-> Vanillate [periplasm]